Type VII secretion system in Halobacillus halophilus DSM 2266

Genome GCF_000284515.1 (Bacilli); 1 of 11 orthologous groups present.

- EccE, Type VII secretion system protein EccE (COG6050): HBHAL_RS05295 (WP_014642333.1, 125 aa)
Not found in this genome: EccA (COG1223), EccB (COG6049), EccC (COG6062), EspE (COG6052), EspF (COG6053), EspG (COG6054), EspH (COG6055), EspJ (COG6056), EspK (COG6057), EssA (COG6051)
